Cpne9
Organism: Rattus norvegicus (translated from human by orthology)
Evidence: text mining, prediction, high-throughput screens or automatic expansion of pathway diagrams; not curated as such by hand
Identifier: Q5BJS7
Protein name: Copine-9

Text-mined or predicted regulation:
- Transcription factors without a cited paper, each regulates transcription of Cpne9: A0A8I5ZMQ8, Egr1, Ets1, Fos, Gata2, Gata3, Mitf, Zfp263 [PAZAR, DoRothEA confidence D]